A KEGG organism pathway
Organism: Thermococcus sibiricus (Prokaryotes > Archaea > Methanobacteriota > Thermococcus)
Derived from the reference map by orthology, which does not show that the pathway is active here.

[Genes]
- TSIB_0422: DnaG-related protein, containing Toprim domain [K02316; EC 2.7.7.101]
- TSIB_0096: DNA double-strand break repair rad50 ATPase [K03546]
- TSIB_0555: hypothetical protein [K03546]
- TSIB_1269: single-stranded-DNA-specific exonuclease [K07462; EC 3.1.-.-]
- TSIB_0885: DNA ligase [K10747; EC 6.5.1.1, 6.5.1.6, 6.5.1.7]

Name of this pathway: Homologous recombination - Thermococcus sibiricus
KEGG pathway tsi03440
Class: Genetic Information Processing > Replication and repair
